# Cryptococcus gattii WM276

Carbohydrate-active enzymes of this genome, by CAZy family (locus or protein name [GenBank protein]).
Taxonomy ID: 37769
Lineage: cellular organisms; Eukaryota; Opisthokonta; Fungi; Dikarya; Basidiomycota; Agaricomycotina; Tremellomycetes; Tremellales; Cryptococcaceae; Cryptococcus; species complex; Cryptococcus gattii
Glycoside Hydrolases (GH) in 92 proteins; GlycosylTransferases (GT) in 72 proteins; Polysaccharide Lyases (PL) in 6 proteins; Carbohydrate Esterases (CE) in 5 proteins; Auxiliary Activitys (AA) in 17 proteins; Carbohydrate-Binding Modules (CBM) in 13 proteins

GH3
  IAS59_005425 [WVQ91624.1]
  IAS59_006066 [WVQ92257.1]
  IAS59_005414 [WVQ91613.1]
  IAS59_005018 [WVQ91221.1]
  IAS59_001911 [WVQ88177.1]
GH5
  IAS59_003852 [WVQ90075.1]
  IAS59_001384 [WVQ87657.1]
  IAS59_002732 [WVQ88987.1]
  IAS59_006683 [WVQ92865.1]
  IAS59_005838 [WVQ92030.1]
  IAS59_005788 [WVQ91980.1]
  IAS59_003891 (fragment) [WVQ90114.1]
  IAS59_000216 [WVQ86503.1]
  IAS59_003370 [WVQ89608.1]
GH9
  IAS59_006021 [WVQ92213.1]
GH13
  IAS59_006627 [WVQ92810.1]
  IAS59_004003 [WVQ90226.1]
  IAS59_003405 [WVQ89643.1]
  IAS59_003058 [WVQ89302.1]
  IAS59_002496 [WVQ88759.1]
  IAS59_004118 [WVQ90340.1]
  IAS59_005138 [WVQ91340.1]
GH13+GH133
  IAS59_006607 [WVQ92791.1]
GH13+GT5
  IAS59_004094 [WVQ90317.1]
GH15
  IAS59_000156 [WVQ86447.1]
  IAS59_003326 [WVQ89564.1]
GH16
  IAS59_003903 [WVQ90126.1]
  IAS59_005451 [WVQ91648.1]
  IAS59_006612 (fragment) [WVQ92796.1]
  IAS59_004990 [WVQ91194.1]
  IAS59_002433 (fragment) [WVQ88696.1]
  IAS59_006610 [WVQ92794.1]
  IAS59_006724 (fragment) [WVQ92906.1]
  IAS59_002153 [WVQ88419.1]
  IAS59_005979 [WVQ92171.1]
  IAS59_006723 (fragment) [WVQ92905.1]
  IAS59_002434 (fragment) [WVQ88697.1]
  IAS59_006706 [WVQ92888.1]
  IAS59_005455 [WVQ91652.1]
GH17
  IAS59_006502 [WVQ92688.1]
GH18
  IAS59_005330 [WVQ91531.1]
  IAS59_004382 [WVQ90601.1]
  IAS59_003257 [WVQ89495.1]
  IAS59_004710 [WVQ90924.1]
GH20
  IAS59_003701 [WVQ89930.1]
GH23
  IAS59_005711 [WVQ91906.1]
GH28
  IAS59_001920 [WVQ88186.1]
GH31
  IAS59_005967 [WVQ92159.1]
  IAS59_001816 [WVQ88082.1]
  IAS59_000915 [WVQ87192.1]
GH32
  IAS59_005406 [WVQ91605.1]
GH33
  IAS59_005060 [WVQ91262.1]
GH37
  IAS59_004495 [WVQ90714.1]
  IAS59_002776 [WVQ89029.1]
GH38
  IAS59_001460 [WVQ87732.1]
GH47
  IAS59_004214 [WVQ90434.1]
  IAS59_005098 [WVQ91300.1]
  IAS59_003514 [WVQ89751.1]
GH71
  IAS59_000380 [WVQ86666.1]
  IAS59_002141 [WVQ88407.1]
  IAS59_006426 [WVQ92613.1]
  IAS59_004438 [WVQ90657.1]
GH72+CBM43
  IAS59_006338 (fragment) [WVQ92527.1]
GH78
  IAS59_000854 [WVQ87132.1]
GH79
  IAS59_006167 [WVQ92358.1]
  IAS59_004844 [WVQ91055.1]
  IAS59_004847 [WVQ91058.1]
  IAS59_002480 [WVQ88743.1]
  IAS59_004862 [WVQ91073.1]
  IAS59_004868 [WVQ91079.1]
  IAS59_004849 [WVQ91060.1]
  IAS59_004871 [WVQ91082.1]
GH88
  IAS59_004067 [WVQ90290.1]
GH92
  IAS59_004958 [WVQ91167.1]
GH105
  IAS59_001615 [WVQ87884.1]
GH114
  IAS59_004403 [WVQ90622.1]
GH115
  IAS59_000066 [WVQ86360.1]
GH128
  IAS59_000032 [WVQ86327.1]
  IAS59_001089 [WVQ87365.1]
  IAS59_005267 [WVQ91469.1]
  IAS59_002653 [WVQ88911.1]
  IAS59_003388 [WVQ89626.1]
  IAS59_005266 [WVQ91468.1]
GH152
  IAS59_003118 [WVQ89361.1]
GH154
  IAS59_001935 [WVQ88201.1]
GHnc
  IAS59_004806 [WVQ91019.1]
  IAS59_003517 [WVQ89753.1]
  IAS59_000011 [WVQ86307.1]
GT1
  IAS59_000887 [WVQ87165.1]
  IAS59_004106 [WVQ90328.1]
  IAS59_002124 [WVQ88390.1]
  IAS59_004220 [WVQ90440.1]
  IAS59_002876 (fragment) [WVQ89129.1]
GT2
  IAS59_003906 [WVQ90129.1]
  IAS59_004072 [WVQ90295.1]
  IAS59_001306 [WVQ87580.1]
  IAS59_002807 [WVQ89060.1]
  IAS59_005864 [WVQ92056.1]
  IAS59_002371 [WVQ88635.1]
  IAS59_006353 [WVQ92542.1]
  IAS59_003378 [WVQ89616.1]
  IAS59_004784 [WVQ90997.1]
  IAS59_004296 [WVQ90516.1]
GT3
  IAS59_000786 [WVQ87066.1]
GT4
  IAS59_004086 [WVQ90309.1]
  IAS59_000829 [WVQ87108.1]
  IAS59_006696 [WVQ92878.1]
  IAS59_000417 [WVQ86703.1]
  IAS59_006311 [WVQ92500.1]
GT8
  IAS59_000264 [WVQ86551.1]
  IAS59_000261 [WVQ86548.1]
  IAS59_006004 [WVQ92196.1]
  IAS59_002082 [WVQ88348.1]
  IAS59_005742 [WVQ91935.1]
GT15
  IAS59_001113 [WVQ87389.1]
GT20
  IAS59_005741 [WVQ91934.1]
  IAS59_002794 [WVQ89047.1]
GT21
  IAS59_005862 [WVQ92054.1]
GT22
  IAS59_005238 [WVQ91440.1]
  IAS59_002183 [WVQ88449.1]
  IAS59_003972 [WVQ90195.1]
  IAS59_002013 [WVQ88279.1]
GT24
  IAS59_002914 (fragment) [WVQ89167.1]
GT31
  IAS59_005571 [WVQ91768.1]
  IAS59_000365 [WVQ86651.1]
GT32
  IAS59_003923 [WVQ90146.1]
  IAS59_000528 [WVQ86812.1]
  IAS59_002532 [WVQ88795.1]
  IAS59_005019 [WVQ91222.1]
  IAS59_001507 [WVQ87778.1]
GT33
  IAS59_001452 (fragment) [WVQ87725.1]
GT35
  IAS59_003710 [WVQ89937.1]
GT39
  IAS59_000313 [WVQ86600.1]
  IAS59_005620 [WVQ91816.1]
  IAS59_005452 [WVQ91649.1]
GT47
  IAS59_004444 [WVQ90663.1]
GT48
  IAS59_006330 [WVQ92519.1]
GT50
  IAS59_001090 [WVQ87366.1]
GT58
  IAS59_000221 [WVQ86508.1]
GT66
  IAS59_004830 [WVQ91042.1]
GT69
  IAS59_004130 [WVQ90352.1]
  IAS59_001486 [WVQ87758.1]
  IAS59_006104 [WVQ92295.1]
GT71
  IAS59_003036 (fragment) [WVQ89282.1]
  IAS59_006749 [WVQ92928.1]
GT76
  IAS59_002162 [WVQ88428.1]
GT90
  IAS59_005298 [WVQ91500.1]
  IAS59_000225 [WVQ86512.1]
  IAS59_000468 [WVQ86753.1]
  IAS59_002824 [WVQ89077.1]
  IAS59_005485 [WVQ91682.1]
  IAS59_000600 [WVQ86882.1]
GT139
  IAS59_003395 [WVQ89633.1]
  IAS59_002502 [WVQ88765.1]
GTnc
  IAS59_001467 [WVQ87739.1]
  IAS59_001444 [WVQ87717.1]
  IAS59_001682 [WVQ87951.1]
  IAS59_001886 [WVQ88152.1]
  IAS59_004913 [WVQ91124.1]
PL4
  IAS59_003637 [WVQ89870.1]
PL14
  IAS59_004383 [WVQ90602.1]
  IAS59_004842 [WVQ91053.1]
PL35
  IAS59_002008 [WVQ88274.1]
PL38
  IAS59_002538 [WVQ88801.1]
  IAS59_000793 [WVQ87073.1]
CE4
  IAS59_000552 [WVQ86836.1]
  IAS59_006539 [WVQ92724.1]
  IAS59_003886 [WVQ90109.1]
  IAS59_000541 [WVQ86825.1]
CE9
  IAS59_006254 (fragment) [WVQ92445.1]
AA1
  IAS59_006307 [WVQ92496.1]
  IAS59_004433 [WVQ90652.1]
  IAS59_004432 [WVQ90651.1]
  IAS59_000843 [WVQ87121.1]
  IAS59_002250 [WVQ88516.1]
AA2
  IAS59_000449 [WVQ86735.1]
  IAS59_003447 [WVQ89684.1]
AA3
  IAS59_006148 [WVQ92339.1]
  IAS59_006635 [WVQ92818.1]
AA5
  IAS59_003563 [WVQ89799.1]
  IAS59_001169 [WVQ87444.1]
  IAS59_003816 [WVQ90039.1]
AA6
  IAS59_001010 [WVQ87286.1]
  IAS59_000997 [WVQ87273.1]
AA9
  IAS59_001363 [WVQ87636.1]
AA11
  IAS59_004376 [WVQ90595.1]
AA14
  IAS59_002542 [WVQ88805.1]
CBM13
  IAS59_001321 [WVQ87595.1]
  IAS59_006596 [WVQ92780.1]
  IAS59_001320 [WVQ87594.1]
CBM13+GH5
  IAS59_001566 [WVQ87836.1]
CBM18+GH16
  IAS59_001312 [WVQ87586.1]
CBM21
  IAS59_003204 [WVQ89444.1]
  IAS59_004266 [WVQ90486.1]
CBM48
  IAS59_002283 [WVQ88549.1]
  IAS59_003601 [WVQ89837.1]
CBM48+GH13
  IAS59_001153 [WVQ87429.1]
CBM50
  IAS59_004698 [WVQ90912.1]
CBM50+CBM50
  IAS59_005922 [WVQ92114.1]